MapMan bin: RNA biosynthesis > RNA polymerase II-dependent transcription > RNA polymerase-II phosphorylation/dephosphorylation > group-I phosphatase
Species: Oryza sativa ssp. indica
Database: MapMan bin assignment (PLAZA 5.0)
Identifier: 15.3.2.2
Parent bin: RNA biosynthesis > RNA polymerase II-dependent transcription > RNA polymerase-II phosphorylation/dephosphorylation

Genes assigned to this bin (3):
- OsR498G0102368200.01
- OsR498G0408949500.01
- OsR498G0204395100.01
